Glycosylphosphatidylinositol (GPI)-anchor biosynthesis - Apteryx rowi (Okarito brown kiwi)
KEGG pathway arow00563
Organism: Apteryx rowi (Okarito brown kiwi) (Eukaryotes > Animals > Birds > Palaeognathae)
Derived from the reference map by orthology, which does not show that the pathway is active here.
Class: Metabolism > Glycan biosynthesis and metabolism

Cell surface proteins can be attached to the cell membrane via the glycolipid structure called glycosylphosphatidylinositol (GPI) anchor. Hundreds of GPI-anchored proteins have been identified in many eukaryotes ranging from protozoa and fungi to mammals. All protein-linked GPI anchors share a common core structure, characterized by the substructure Man (a1-4) GlcN (a1-6) myo-inositol-1P-lipid. Biosynthesis of GPI anchors proceeds in three stages: (i) preassembly of a GPI precursor in the ER membrane, (ii) attachment of the GPI to the C-terminus of a newly synthesized protein in the lumen of the ER, and (iii) lipid remodeling and/or carbohydrate side-chain modifications in the ER and the Golgi. Defects of GPI anchor biosynthesis gene result in a genetic disorder, paroxysmal nocturnal hemoglobinuria.

GPI-anchor biosynthesis, core oligosaccharide (module M00065, complete in this genome):
Step 1: 1-Phosphatidyl-D-myo-inositol => (GlcNAc)1 (Ino-P)1. UDP-N-acetyl-D-glucosamine + 1-Phosphatidyl-D-myo-inositol <=> UDP + G00143 (R05916, EC 2.4.1.198). Catalysed by phosphatidylinositol N-acetylglucosaminyltransferase subunit A: PIGA (112976185); phosphatidylinositol N-acetylglucosaminyltransferase subunit H: PIGH (112975001); phosphatidylinositol N-acetylglucosaminyltransferase subunit C: PIGC (112977135); phosphatidylinositol N-acetylglucosaminyltransferase subunit Q: PIGQ (112972552); phosphatidylinositol N-acetylglucosaminyltransferase subunit P: PIGP (112971868); dolichol phosphate-mannose biosynthesis regulatory protein: DPM2 (112963053); phosphatidylinositol N-acetylglucosaminyltransferase subunit Y: PIGY (112977583).
Step 2: (GlcNAc)1 (Ino-P)1 => (GlcN)1 (Ino-P)1. G00143 + H2O <=> G00144 + Acetate (R05917, EC 3.5.1.89). Catalysed by N-acetylglucosaminylphosphatidylinositol deacetylase: PIGL (112960666).
Step 3: (GlcN)1 (Ino-P)1 => (GlcN)1 (Ino(acyl)-P)1. G00144 + Palmitoyl-CoA <=> G00145 + CoA (R05918, EC 2.3.-.-). Catalysed by glucosaminylphosphatidylinositol acyltransferase: PIGW (112968778).
Step 4: (GlcN)1 (Ino(acyl)-P)1 => (GlcN)1 (Ino(acyl)-P)1 (Man)1. Dolichyl phosphate D-mannose + G00145 <=> Dolichyl phosphate + G00146 (R05919, EC 2.4.1.-). Catalysed by GPI mannosyltransferase 1 subunit M: PIGM (112973812); GPI mannosyltransferase 1 subunit X: PIGX (112972254).
Step 5: (GlcN)1 (Ino(acyl)-P)1 (Man)1 <=> (GlcN)1 (Ino(acyl)-P)1 (Man)2. G00146 + Dolichyl phosphate D-mannose <=> G13128 + Dolichyl phosphate (R12350, EC 2.4.1.-). Catalysed by GPI mannosyltransferase 2: PIGV (112964439).
Step 6: (GlcN)1 (Ino(acyl)-P)1 (Man)2 <=> (GlcN)1 (Ino(acyl)-P)1 (Man)2 (EtN)1 (P)1. G13128 + Phosphatidylethanolamine <=> G00148 + 1,2-Diacyl-sn-glycerol (R12351, EC 2.7.-.-). Catalysed by GPI ethanolamine phosphate transferase 1: PIGN (112972804).
Step 7: (GlcN)1 (Ino(acyl)-P)1 (Man)2 (EtN)1 (P)1 => (GlcN)1 (Ino(acyl)-P)1 (Man)3 (EtN)1 (P)1. Dolichyl phosphate D-mannose + G00148 <=> Dolichyl phosphate + G00149 (R05922, EC 2.4.1.-). Catalysed by GPI mannosyltransferase 3: PIGB (112963632).
Step 8: (GlcN)1 (Ino(acyl)-P)1 (Man)3 (EtN)1 (P)1 => (GlcN)1 (Ino(acyl)-P)1 (Man)3 (EtN)2 (P)2. Phosphatidylethanolamine + G00149 <=> 1,2-Diacyl-sn-glycerol + G13044 (R08107, EC 2.7.-.-). Catalysed by GPI ethanolamine phosphate transferase 2/3 subunit F: PIGF (112962898); GPI ethanolamine phosphate transferase 3 subunit O: PIGO (112967744).
Step 9: (GlcN)1 (Ino(acyl)-P)1 (Man)3 (EtN)2 (P)2 => (GlcN)1 (Ino(acyl)-P)1 (Man)3 (EtN)3 (P)3. Phosphatidylethanolamine + G13044 <=> 1,2-Diacyl-sn-glycerol + G13152 (R12702, EC 2.7.-.-). Catalysed by GPI ethanolamine phosphate transferase 2/3 subunit F: PIGF; ethanolamine phosphate transferase 2 subunit G: PIGG (112971989).

GPI-anchor remodeling (module M00983, complete in this genome):
Step 1: C22970 => C22971. C22970 + H2O <=> C22971 + Hexadecanoic acid (R13398, EC 3.-.-.-). Catalysed by GPI inositol-deacylase: PGAP1 (112973589).
Step 2: C22971 => C22963. C22971 + H2O <=> C22963 + Ethanolamine phosphate (R13399, EC 3.1.-.-). Catalysed by ethanolamine phosphate phosphodiesterase: MPPE1 (112964660).
Step 3: C22963 => C22964. C22963 + H2O <=> C22964 + Unsaturated fatty acid (R13394, EC 3.1.1.-). Catalysed by post-GPI attachment to proteins factor 3: PGAP3 (112969553).
Step 4: C22964 => C22965. C22964 + Stearoyl-CoA <=> C22965 + CoA (R13396, EC 2.3.1.-). Catalysed by post-GPI attachment to proteins factor 2: PGAP2 (112978635).

Further reactions:
(GlcN)1 (Ino-P)1 => 6-(alpha-D-glucosaminyl)-1D-myo-inositol. G00144 + H2O <=> 6-(alpha-D-glucosaminyl)-1D-myo-inositol + Phosphatidate (R06623, EC 3.1.4.50). Catalysed by glycosylphosphatidylinositol phospholipase D: GPLD1 (112972795).
Dolichyl phosphate D-mannose + (GlcN)1 (Ino(acyl)-P)1 (Man)3 (EtN)1 (P)1 => (GlcN)1 (Ino(acyl)-P)1 (Man)4 (EtN)1 (P)1. Dolichyl phosphate D-mannose + G00149 <=> Dolichyl phosphate + G00140 (R07129, EC 2.4.1.-). Catalysed by GPI mannosyltransferase 4: PIGZ (112962158).
(GlcN)1 (Ino(acyl)-P)1 (Man)4 (EtN)1 (P)1 + Phosphatidylethanolamine => (GlcN)1 (Ino(acyl)-P)1 (Man)4 (EtN)2 (P)2. Phosphatidylethanolamine + G00140 <=> 1,2-Diacyl-sn-glycerol + G00141 (R05923, EC 2.7.-.-). Catalysed by GPI ethanolamine phosphate transferase 2/3 subunit F: PIGF; GPI ethanolamine phosphate transferase 3 subunit O: PIGO.
(GlcN)1 (Ino(acyl)-P)1 (Man)4 (EtN)2 (P)2 + Phosphatidylethanolamine => (GlcN)1 (Ino(acyl)-P)1 (Man)4 (EtN)3 (P)3. Phosphatidylethanolamine + G00141 <=> 1,2-Diacyl-sn-glycerol + G00151 (R05924, EC 2.7.-.-). Catalysed by GPI ethanolamine phosphate transferase 2/3 subunit F: PIGF; ethanolamine phosphate transferase 2 subunit G: PIGG.
C22972 => Hexadecanoic acid + C22966. C22972 + H2O <=> C22966 + Hexadecanoic acid (R12687, EC 3.-.-.-). Catalysed by GPI inositol-deacylase: PGAP1.

Other genes on the map:
GPAA1 (112976658): glycosylphosphatidylinositol anchor attachment 1 protein [K05289]
PIGK (112976060): GPI-anchor transamidase [K05290]
PIGS (112960725): GPI transamidase component PIG-S [K05291]
PIGT (112971421): GPI transamidase component PIG-T isoform X1 [K05292]
PIGU (112968469): phosphatidylinositol glycan anchor biosynthesis class U protein isoform X1 [K05293]

Modules complete in this genome:
GPI-anchor biosynthesis, core oligosaccharide (M00065)
GPI-anchor remodeling (M00983)
